Isopentenyl diphosphate biosynthesis via DXP pathway in Castanea mollissima

Class: Isoprenoid biosynthesis. Proteins placed by automatic annotation (unreviewed entries).

Sub-pathway: isopentenyl diphosphate from 1-deoxy-D-xylulose 5-phosphate
Step 1 of 6: 1-deoxy-D-xylulose-5-phosphate reductoisomerase (EC 1.1.1.267). Genes: CMV_001800 (A0A8J4W451)
  2-C-methyl-D-erythritol 4-phosphate + NADP(+) = 1-deoxy-D-xylulose 5-phosphate + NADPH + H(+) [RHEA:13717]
Step 4 of 6: 2-C-methyl-D-erythritol 2,4-cyclodiphosphate synthase (EC 4.6.1.12). Genes: CMV_010125 (A0A8J4RJT3)
  4-CDP-2-C-methyl-D-erythritol 2-phosphate = 2-C-methyl-D-erythritol 2,4-cyclic diphosphate + CMP [RHEA:23864]

Not placed at a step:
Other members. Genes: CMV_024948 (A0A8J4VHC7)
